FMN biosynthesis in Candidatus Liberibacter solanacearum

Class: Cofactor biosynthesis. Proteins placed by automatic annotation (unreviewed entries).

Sub-pathway: FMN from riboflavin (ATP route)
Step 1 of 1: riboflavin kinase (EC 2.7.1.26); FAD synthase (EC 2.7.7.2). Genes: DJ66_1241 (A0A095BFJ3)
  riboflavin + ATP = FMN + ADP + H(+) [RHEA:14357]
  FMN + ATP + H(+) = FAD + diphosphate [RHEA:17237]
